# Phytohormone action > salicylic acid

Organism: Hordeum vulgare
Source: MapMan bin assignment (PLAZA 5.0)

Phytohormone action > salicylic acid > biosynthesis (1):
Horvu_MOREX_5H01G323700

Phytohormone action > salicylic acid > perception and signal transduction (3):
Horvu_MOREX_3H01G120500, Horvu_MOREX_3H01G449700, Horvu_MOREX_4H01G019200

Phytohormone action > salicylic acid > conjugation and degradation (1):
Horvu_MOREX_2H01G572800

Phytohormone action > salicylic acid > transport (1):
- Horvu_MOREX_6H01G075500

Identifier: 11.8
Parent bin: Phytohormone action
Child terms with annotated genes: Phytohormone action > salicylic acid > biosynthesis (1); Phytohormone action > salicylic acid > perception and signal transduction (3); Phytohormone action > salicylic acid > conjugation and degradation (1); Phytohormone action > salicylic acid > transport (1)
